Type V secretion system in Longitalea SCSIO 12813

Genome GCF_030845195.1 (Bacteroidota); 1 of 4 orthologous groups present.

- TamB, Autotransporter translocation and assembly protein TamB (COG2911): RA156_RS07680 (WP_306643987.1, 1454 aa)
Not found in this genome: FhaC (COG2831), Hia (COG5295), EstA (COG5571)
